Pathway: Glutathione metabolism - Streptomyces griseoincarnatus
KEGG pathway sgro00480
Organism: Streptomyces griseoincarnatus (Prokaryotes > Bacteria > Actinomycetota > Streptomyces)
Genes are placed on KEGG's reference pathway by orthology. The organism may not use every step.
Class: Metabolism > Metabolism of other amino acids

[Reactions]
* L-Glutamate => gamma-L-Glutamyl-L-cysteine. ATP + L-Glutamate + L-Cysteine <=> ADP + Orthophosphate + gamma-L-Glutamyl-L-cysteine (R00894, EC 6.3.2.2). Catalysed by glutamate---cysteine ligase: egtA (UBV09_30945); glutamate---cysteine ligase / carboxylate-amine ligase: UBV09_02765, UBV09_31950.
* 5-Oxoproline => L-Glutamate. ATP + 5-Oxoproline + 2 H2O <=> ADP + Orthophosphate + L-Glutamate (R00251, EC 3.5.2.9). Catalysed by 5-oxoprolinase (ATP-hydrolysing): UBV09_05235; 5-oxoprolinase (ATP-hydrolysing) subunit A: UBV09_05295.
* Glutathione => Glutathione disulfide. Hydrogen peroxide + 2 Glutathione <=> Glutathione disulfide + 2 H2O (R00274, EC 1.11.1.9). Catalysed by glutathione peroxidase: UBV09_14390.
* Glutathione => Cys-Gly + L-Glutamate. Glutathione + H2O <=> Cys-Gly + L-Glutamate (R00494, EC 3.4.19.13). Catalysed by gamma-glutamyltranspeptidase / glutathione hydrolase: ggt (UBV09_28175), UBV09_28250.
* Cys-Gly => Glycine + L-Cysteine. Cys-Gly + H2O <=> L-Cysteine + Glycine (R00899, EC 3.4.11.1, 3.4.11.2). Catalysed by leucyl aminopeptidase: UBV09_09190; aminopeptidase N: pepN (UBV09_08410), pepN (UBV09_11475), pepN (UBV09_11520).
* Glutathione + L-Amino acid => (5-L-Glutamyl)-L-amino acid + Cys-Gly. Glutathione + L-Amino acid <=> Cys-Gly + (5-L-Glutamyl)-L-amino acid (R01262, EC 2.3.2.2). Catalysed by gamma-glutamyltranspeptidase / glutathione hydrolase: ggt, UBV09_28250.
* R-S-Glutathione => R-S-Cysteinylglycine + L-Glutamate. R-S-Glutathione + H2O <=> R-S-Cysteinylglycine + L-Glutamate (R03916, EC 2.3.2.2). Catalysed by gamma-glutamyltranspeptidase / glutathione hydrolase: ggt, UBV09_28250.
* R-S-Cysteinylglycine => S-Substituted L-cysteine + Glycine. R-S-Cysteinylglycine + H2O <=> S-Substituted L-cysteine + Glycine (R04951, EC 3.4.11.1, 3.4.11.2). Catalysed by leucyl aminopeptidase: UBV09_09190; aminopeptidase N: pepN.
* NADP+ => NADPH. Isocitrate + NADP+ <=> 2-Oxoglutarate + CO2 + NADPH + H+ (R00267, EC 1.1.1.42). Catalysed by isocitrate dehydrogenase: UBV09_30110.
* NADP+ => NADPH. 6-Phospho-D-gluconate + NADP+ <=> D-Ribulose 5-phosphate + CO2 + NADPH + H+ (R01528, EC 1.1.1.44). Catalysed by 6-phosphogluconate dehydrogenase: gnd (UBV09_16890), gnd (UBV09_29280), gndA (UBV09_30715).
* NADP+ => NADPH. beta-D-Glucose 6-phosphate + NADP+ <=> D-Glucono-1,5-lactone 6-phosphate + NADPH + H+ (R02736, EC 1.1.1.363, 1.1.1.49). Catalysed by glucose-6-phosphate 1-dehydrogenase: zwf (UBV09_07965), zwf (UBV09_29295).
* L-Ornithine => Putrescine. L-Ornithine <=> Putrescine + CO2 (R00670, EC 4.1.1.17). Catalysed by ornithine decarboxylase: UBV09_33370.
* Putrescine => Spermidine. S-Adenosylmethioninamine + Putrescine <=> 5'-Methylthioadenosine + Spermidine (R01920, EC 2.5.1.16). Catalysed by spermidine synthase: UBV09_17810.
* Cadaverine => Aminopropylcadaverine. S-Adenosylmethioninamine + Cadaverine <=> 5'-Methylthioadenosine + Aminopropylcadaverine (R08359, EC 2.5.1.16). Catalysed by spermidine synthase: UBV09_17810.
